Glyoxylate and dicarboxylate metabolism in Paeniclostridium sordellii UMC164
Subsystem of AGORA2 Paeniclostridium sordellii UMC164, a genome-scale metabolic model of Paeniclostridium sordellii UMC164, version 2.01. It holds 7 reactions and 5 genes.
Reactions are grouped by the subsystem they have in other AGORA2 strains.

- glycolate + O2 → glyoxylate + Hydrogen peroxide in the cytoplasm. Glycolate oxidase (EC 1.1.3.15), encoded by unknown gene and Paeniclostridium_sordellii_UMC164__.RAST.CDS.1940.
- glyoxylate + Water + Nicotinamide adenine dinucleotide → 2 proton + Nicotinamide adenine dinucleotide - reduced + oxalate(2-) in the cytoplasm. Glyoxylate Oxidase, encoded by Paeniclostridium_sordellii_UMC164__.RAST.CDS.412.
- glycolate + Ubiquinone-8 → glyoxylate + Ubiquinol-8 in the cytoplasm. Glycolate oxidase (EC 1.1.3.15), encoded by unknown gene and Paeniclostridium_sordellii_UMC164__.RAST.CDS.1940 and unknown gene.
- glycolate + Menaquinone 8 → glyoxylate + Menaquinol 8 in the cytoplasm. Glycolate oxidase (EC 1.1.3.15), encoded by unknown genes and Paeniclostridium_sordellii_UMC164__.RAST.CDS.1940.
- 2-Demethylmenaquinone 8 + glycolate → 2-Demethylmenaquinol 8 + glyoxylate in the cytoplasm. Glycolate oxidase (EC 1.1.3.15), encoded by unknown gene and Paeniclostridium_sordellii_UMC164__.RAST.CDS.1940 and unknown gene.
- proton + (S)-lactaldehyde + Nicotinamide adenine dinucleotide - reduced ⇌ (S)-propane-1,2-diol + Nicotinamide adenine dinucleotide in the cytoplasm. lacaldehyde reductase (S-propane-1,2-diol forming) (EC 1.1.1.77), encoded by Paeniclostridium_sordellii_UMC164__.RAST.CDS.1257.
- L-tartrate → Water + Oxaloacetate in the cytoplasm. L(+)-tartrate dehydratase (EC 4.2.1.32), encoded by Paeniclostridium_sordellii_UMC164__.RAST.CDS.3362 or Paeniclostridium_sordellii_UMC164__.RAST.CDS.3361.

Genes: Paeniclostridium_sordellii_UMC164__.RAST.CDS.412, Paeniclostridium_sordellii_UMC164__.RAST.CDS.1940, Paeniclostridium_sordellii_UMC164__.RAST.CDS.1257, Paeniclostridium_sordellii_UMC164__.RAST.CDS.3362, Paeniclostridium_sordellii_UMC164__.RAST.CDS.3361